Organism: Xenopus tropicalis

Inferred computationally, by protein orthology, from the curated human pathway; names of forms and residue numbers follow that pathway's proteins.

Steps, following the curated links (steps without a link are placed after those that make their inputs):

Reaction 1: ST3GAL1-4 transfers sialic acid to the T antigen at the alpha 3 position
Equation: T antigens + CMP-Neu5Ac → H+ + Sialyl-2,3 T antigens + CMP
Compartment: Golgi lumen
Catalysed by: ST3GAL1-4 [Golgi membrane], beta-D-galactosyl-(1->3)-N-acetyl-beta-D-galactosaminide alpha-2,3- sialyltransferase activity (EC 2.4.3.2)
Where:
  T antigens = any of T-antigen (MUC1), LOC116409832 {O-(N-acetylamino)galactosyl-L-serine}, otogl2 {O-(N-acetylamino)galactosyl-L-serine}
  T-antigen (MUC1): with O-(N-acetylamino)galactosyl-L-serine
  CMP-Neu5Ac = CMP-N-acetyl-beta-neuraminate(2-)
  Sialyl-2,3 T antigens = any of Sialyl-2,3 T-antigen (MUC1), LOC116409832 {O-(N-acetylamino)galactosyl-L-serine}, otogl2 {O-(N-acetylamino)galactosyl-L-serine}
  Sialyl-2,3 T-antigen (MUC1): with O-(N-acetylamino)galactosyl-L-serine
  CMP = cytidine 5'-monophosphate(2-)
  ST3GAL1-4 = any of st3gal1, st3gal2, st3gal3, st3gal4
PMID: 8611500, 8333853, 8920913, 10504389
Follows, from another pathway: C1GALT1 transfers Galactose to the Tn antigen forming Core 1 glycoproteins (T antigens)
Next: step 2

Reaction 2: ST6GALNAC3/4 transfers sialic acid to the sialyl T antigen to form the disialyl T antigen
Equation: Sialyl-2,3 T antigens + CMP-Neu5Ac → H+ + Disialyl T antigens + CMP
Compartment: Golgi lumen
Catalysed by: ST6GALNAC3/4 [Golgi membrane], alpha-N-acetylneuraminyl-2,3-beta-galactosyl-1,3-N-acetyl-galactosaminide 6-alpha-sialyltransferase activity (EC 2.4.3.7)
Where:
  Disialyl T antigens = any of Disialyl T-antigen (MUC1), LOC116409832 {O-(N-acetylamino)galactosyl-L-serine}, otogl2 {O-(N-acetylamino)galactosyl-L-serine}
  Disialyl T-antigen (MUC1): with O-(N-acetylamino)galactosyl-L-serine
  ST6GALNAC3/4 = any of st6galnac4, ST6GALNAC3
PMID: 11062056

Reaction 3: ST6GAL1 transfers sialic acid to Tn antigens to form sTn antigens
Equation: Tn antigens + CMP-Neu5Ac → H+ + Sialyl Tn antigens + CMP
Compartment: Golgi lumen
Catalysed by: ST6GAL1 [Golgi membrane], beta-galactoside alpha-2,6-sialyltransferase activity (EC 2.4.3.1)
Where:
  Tn antigens = any of GalNAc-MUC1(24-1255), LOC116409832 {O-(N-acetylamino)galactosyl-L-serine}, otogl2 {O-(N-acetylamino)galactosyl-L-serine}
  GalNAc-MUC1(24-1255): with O-(N-acetylamino)galactosyl-L-serine
  Sialyl Tn antigens = any of Sialyl Tn antigen (MUC1), LOC116409832 {O-(N-acetylamino)galactosyl-L-serine}, otogl2 {O-(N-acetylamino)galactosyl-L-serine}
  Sialyl Tn antigen (MUC1): with O-(N-acetylamino)galactosyl-L-serine
PMID: 15466199, 33792183, 16319059, 2373995
Follows, from another pathway: Addition of GalNAc to mucins to form the Tn antigen

Genes (10): LOC116409832, muc1, otogl2, st3gal1, st3gal2, st3gal3, st3gal4, st6gal1, st6galnac3, st6galnac4

These steps make up the pathway: Termination of O-glycan biosynthesis
Reactome R-XTR-977068; GO: protein O-linked glycosylation via N-acetylgalactosamine (GO:0016266)

Part of: O-linked glycosylation of mucins

PMID: 20301246